A KEGG organism pathway
Organism: Agelaius tricolor (tricolored blackbird) (Eukaryotes > Animals > Birds > Passeriformes)
Projected from a reference pathway through KEGG orthologs, so not all of it need apply to this organism.
Only part of this genome's gene assignments is listed here.

Reaction sequence 1
(1) (25S)-3alpha,7alpha,12alpha-Trihydroxy-5beta-cholestan-26-oyl-CoA => (24E)-3alpha,7alpha,12alpha-Trihydroxy-5beta-cholest-24-enoyl-CoA. (25S)-3alpha,7alpha,12alpha-Trihydroxy-5beta-cholestan-26-oyl-CoA + Acceptor <=> (24E)-3alpha,7alpha,12alpha-Trihydroxy-5beta-cholest-24-enoyl-CoA + Reduced acceptor (R08735, EC 1.17.99.3). Catalysed by 3alpha,7alpha,12alpha-trihydroxy-5beta-cholestanoyl-CoA 24-hydroxylase: ACOX2 (139595805).
(2) (24E)-3alpha,7alpha,12alpha-Trihydroxy-5beta-cholest-24-enoyl-CoA => (24R,25R)-3alpha,7alpha,12alpha,24-Tetrahydroxy-5beta-cholestanoyl-CoA. (24R,25R)-3alpha,7alpha,12alpha,24-Tetrahydroxy-5beta-cholestanoyl-CoA <=> (24E)-3alpha,7alpha,12alpha-Trihydroxy-5beta-cholest-24-enoyl-CoA + H2O (R04813, EC 4.2.1.107). Catalysed by (3R)-3-hydroxyacyl-CoA dehydrogenase / 3a,7a,12a-trihydroxy-5b-cholest-24-enoyl-CoA hydratase / enoyl-CoA hydratase 2: HSD17B4 (139588771).
(3) (24R,25R)-3alpha,7alpha,12alpha,24-Tetrahydroxy-5beta-cholestanoyl-CoA => 3alpha,7alpha,12alpha-Trihydroxy-5beta-24-oxocholestanoyl-CoA. (24R,25R)-3alpha,7alpha,12alpha,24-Tetrahydroxy-5beta-cholestanoyl-CoA + NAD+ <=> 3alpha,7alpha,12alpha-Trihydroxy-5beta-24-oxocholestanoyl-CoA + NADH + H+ (R04812, EC 1.1.1.-). Catalysed by (3R)-3-hydroxyacyl-CoA dehydrogenase / 3a,7a,12a-trihydroxy-5b-cholest-24-enoyl-CoA hydratase / enoyl-CoA hydratase 2: HSD17B4.
(4) 3alpha,7alpha,12alpha-Trihydroxy-5beta-24-oxocholestanoyl-CoA => Choloyl-CoA. Propanoyl-CoA + Choloyl-CoA <=> CoA + 3alpha,7alpha,12alpha-Trihydroxy-5beta-24-oxocholestanoyl-CoA (R03719, EC 2.3.1.176). Catalysed by sterol carrier protein 2: SCP2 (139594520).
(5) New starting compound: (25S)-3alpha,7alpha-Dihydroxy-5beta-cholestanoyl-CoA => (24E)-3alpha,7alpha-Dihydroxy-5beta-cholest-24-enoyl-CoA. (25S)-3alpha,7alpha-Dihydroxy-5beta-cholestanoyl-CoA + Acceptor <=> (24E)-3alpha,7alpha-Dihydroxy-5beta-cholest-24-enoyl-CoA + Reduced acceptor (R08740, EC 1.17.99.3). Catalysed by 3alpha,7alpha,12alpha-trihydroxy-5beta-cholestanoyl-CoA 24-hydroxylase: ACOX2.
(6) (24E)-3alpha,7alpha-Dihydroxy-5beta-cholest-24-enoyl-CoA => (24R,25R)-3alpha,7alpha,24-Trihydroxy-5beta-cholestanoyl-CoA. (24E)-3alpha,7alpha-Dihydroxy-5beta-cholest-24-enoyl-CoA + H2O <=> (24R,25R)-3alpha,7alpha,24-Trihydroxy-5beta-cholestanoyl-CoA (R04809, EC 4.2.1.107). Catalysed by (3R)-3-hydroxyacyl-CoA dehydrogenase / 3a,7a,12a-trihydroxy-5b-cholest-24-enoyl-CoA hydratase / enoyl-CoA hydratase 2: HSD17B4.
(7) (24R,25R)-3alpha,7alpha,24-Trihydroxy-5beta-cholestanoyl-CoA => 3alpha,7alpha-Dihydroxy-5beta-24-oxocholestanoyl-CoA. (24R,25R)-3alpha,7alpha,24-Trihydroxy-5beta-cholestanoyl-CoA + NAD+ <=> 3alpha,7alpha-Dihydroxy-5beta-24-oxocholestanoyl-CoA + NADH + H+ (R04810, EC 1.1.1.-). Catalysed by (3R)-3-hydroxyacyl-CoA dehydrogenase / 3a,7a,12a-trihydroxy-5b-cholest-24-enoyl-CoA hydratase / enoyl-CoA hydratase 2: HSD17B4.
(8) 3alpha,7alpha-Dihydroxy-5beta-24-oxocholestanoyl-CoA => Chenodeoxycholoyl-CoA. Propanoyl-CoA + Chenodeoxycholoyl-CoA <=> CoA + 3alpha,7alpha-Dihydroxy-5beta-24-oxocholestanoyl-CoA (R04811, EC 2.3.1.176). Catalysed by sterol carrier protein 2: SCP2.

Reaction sequence 2 (genes listed for only part of it)
(1) Cholesterol => 7alpha-Hydroxycholesterol. Cholesterol + Oxygen + [Reduced NADPH---hemoprotein reductase] <=> 7alpha-Hydroxycholesterol + [Oxidized NADPH---hemoprotein reductase] + H2O (R01463, EC 1.14.14.23). Catalysed by cholesterol 7alpha-monooxygenase: CYP7A1 (139600743).
(2) 7alpha-Hydroxycholesterol => 7alpha-Hydroxycholest-4-en-3-one. 7alpha-Hydroxycholesterol + NAD+ <=> 7alpha-Hydroxycholest-4-en-3-one + NADH + H+ (R04263, EC 1.1.1.181). Catalysed by cholest-5-ene-3beta,7alpha-diol 3beta-dehydrogenase: 139586214.
(3) 7alpha-Hydroxycholest-4-en-3-one => 4-Cholesten-7alpha,12alpha-diol-3-one. 7alpha-Hydroxycholest-4-en-3-one + [Reduced NADPH---hemoprotein reductase] + Oxygen <=> 4-Cholesten-7alpha,12alpha-diol-3-one + [Oxidized NADPH---hemoprotein reductase] + H2O (R04826, EC 1.14.14.139). Catalysed by sterol 12-alpha-hydroxylase: CYP8B1 (139591337).
(4) 4-Cholesten-7alpha,12alpha-diol-3-one => 7alpha,12alpha-Dihydroxy-5beta-cholestan-3-one. 7alpha,12alpha-Dihydroxy-5beta-cholestan-3-one + NADP+ <=> 4-Cholesten-7alpha,12alpha-diol-3-one + NADPH + H+ (R04823, EC 1.3.1.3). Catalysed by 3-oxo-5-beta-steroid 4-dehydrogenase: AKR1D1 (139587857).
(5) 7alpha,12alpha-Dihydroxy-5beta-cholestan-3-one => 3alpha,7alpha,12alpha-Trihydroxy-5beta-cholestane. Reaction R04824 or R04825.
(6) 3alpha,7alpha,12alpha-Trihydroxy-5beta-cholestane => 3alpha,7alpha,12alpha,26-Tetrahydroxy-5beta-cholestane. 3alpha,7alpha,12alpha-Trihydroxy-5beta-cholestane + Oxygen + 2 H+ + 2 Reduced adrenal ferredoxin <=> 3alpha,7alpha,12alpha,26-Tetrahydroxy-5beta-cholestane + H2O + 2 Oxidized adrenal ferredoxin (R04807, EC 1.14.15.15). Catalysed by cholestanetriol 26-monooxygenase: CYP27A1 (139593784).
(7) 3alpha,7alpha,12alpha,26-Tetrahydroxy-5beta-cholestane <=> 3alpha,7alpha,12alpha-Trihydroxy-5beta-cholestan-26-al (R08759, EC 1.14.15.15). Catalysed by cholestanetriol 26-monooxygenase: CYP27A1.
(8) 3alpha,7alpha,12alpha-Trihydroxy-5beta-cholestan-26-al => 3alpha,7alpha,12alpha-Trihydroxy-5beta-cholestanoate. 3alpha,7alpha,12alpha-Trihydroxy-5beta-cholestan-26-al + Oxygen + 2 H+ + 2 Reduced adrenal ferredoxin <=> 3alpha,7alpha,12alpha-Trihydroxy-5beta-cholestanoate + H2O + 2 Oxidized adrenal ferredoxin (R08761, EC 1.14.15.15). Catalysed by cholestanetriol 26-monooxygenase: CYP27A1.
(9) 3alpha,7alpha,12alpha-Trihydroxy-5beta-cholestanoate => (25R)-3alpha,7alpha,12alpha-Trihydroxy-5beta-cholestan-26-oyl-CoA. Reaction R08733.
(10) (25R)-3alpha,7alpha,12alpha-Trihydroxy-5beta-cholestan-26-oyl-CoA <=> (25S)-3alpha,7alpha,12alpha-Trihydroxy-5beta-cholestan-26-oyl-CoA (R08734, EC 5.1.99.4). Catalysed by alpha-methylacyl-CoA racemase: AMACR (139589284).
(11) (25S)-3alpha,7alpha,12alpha-Trihydroxy-5beta-cholestan-26-oyl-CoA => (24E)-3alpha,7alpha,12alpha-Trihydroxy-5beta-cholest-24-enoyl-CoA. Reaction R08735 (ACOX2), as in step 1 of reaction sequence 1.
(12) (24E)-3alpha,7alpha,12alpha-Trihydroxy-5beta-cholest-24-enoyl-CoA => (24R,25R)-3alpha,7alpha,12alpha,24-Tetrahydroxy-5beta-cholestanoyl-CoA. Reaction R04813 (HSD17B4), as in step 2 of reaction sequence 1.
(13) (24R,25R)-3alpha,7alpha,12alpha,24-Tetrahydroxy-5beta-cholestanoyl-CoA => 3alpha,7alpha,12alpha-Trihydroxy-5beta-24-oxocholestanoyl-CoA. Reaction R04812 (HSD17B4), as in step 3 of reaction sequence 1.
(14) 3alpha,7alpha,12alpha-Trihydroxy-5beta-24-oxocholestanoyl-CoA => Choloyl-CoA. Reaction R03719 (SCP2), as in step 4 of reaction sequence 1.
(15) Choloyl-CoA => Cholic acid. Choloyl-CoA + H2O <=> Cholic acid + CoA (R07296, EC 3.1.2.27). Catalysed by bile acid-CoA:amino acid N-acyltransferase: 139590530; acyl-CoA thioesterase 8: ACOT8 (139599408).
(16) From the product of step 2: 7alpha-Hydroxycholest-4-en-3-one => 7alpha-Hydroxy-5beta-cholestan-3-one. 7alpha-Hydroxy-5beta-cholestan-3-one + NADP+ <=> 7alpha-Hydroxycholest-4-en-3-one + NADPH + H+ (R04817, EC 1.3.1.3). Catalysed by 3-oxo-5-beta-steroid 4-dehydrogenase: AKR1D1.
(17) 7alpha-Hydroxy-5beta-cholestan-3-one => 3alpha,7alpha-Dihydroxy-5beta-cholestane. Reaction R04818 or R04819.
(18) 3alpha,7alpha-Dihydroxy-5beta-cholestane => 3alpha,7alpha,26-Trihydroxy-5beta-cholestane. 3alpha,7alpha-Dihydroxy-5beta-cholestane + Oxygen + 2 H+ + 2 Reduced adrenal ferredoxin <=> 3alpha,7alpha,26-Trihydroxy-5beta-cholestane + H2O + 2 Oxidized adrenal ferredoxin (R04806, EC 1.14.15.15). Catalysed by cholestanetriol 26-monooxygenase: CYP27A1.
(19) 3alpha,7alpha,26-Trihydroxy-5beta-cholestane <=> 3alpha,7alpha-Dihydroxy-5beta-cholestan-26-al (R08758, EC 1.14.15.15). Catalysed by cholestanetriol 26-monooxygenase: CYP27A1.
(20) 3alpha,7alpha-Dihydroxy-5beta-cholestan-26-al => 3alpha,7alpha-Dihydroxy-5beta-cholestanate. 3alpha,7alpha-Dihydroxy-5beta-cholestan-26-al + Oxygen + 2 H+ + 2 Reduced adrenal ferredoxin <=> 3alpha,7alpha-Dihydroxy-5beta-cholestanate + H2O + 2 Oxidized adrenal ferredoxin (R08760, EC 1.14.15.15). Catalysed by cholestanetriol 26-monooxygenase: CYP27A1.
(21) 3alpha,7alpha-Dihydroxy-5beta-cholestanate => (25R)-3alpha,7alpha-Dihydroxy-5beta-cholestanoyl-CoA. Reaction R08738.
(22) (25R)-3alpha,7alpha-Dihydroxy-5beta-cholestanoyl-CoA <=> (25S)-3alpha,7alpha-Dihydroxy-5beta-cholestanoyl-CoA (R08739, EC 5.1.99.4). Catalysed by alpha-methylacyl-CoA racemase: AMACR.
(23) (25S)-3alpha,7alpha-Dihydroxy-5beta-cholestanoyl-CoA => (24E)-3alpha,7alpha-Dihydroxy-5beta-cholest-24-enoyl-CoA. Reaction R08740 (ACOX2), as in step 5 of reaction sequence 1.
(24) (24E)-3alpha,7alpha-Dihydroxy-5beta-cholest-24-enoyl-CoA => (24R,25R)-3alpha,7alpha,24-Trihydroxy-5beta-cholestanoyl-CoA. Reaction R04809 (HSD17B4), as in step 6 of reaction sequence 1.
(25) (24R,25R)-3alpha,7alpha,24-Trihydroxy-5beta-cholestanoyl-CoA => 3alpha,7alpha-Dihydroxy-5beta-24-oxocholestanoyl-CoA. Reaction R04810 (HSD17B4), as in step 7 of reaction sequence 1.
(26) 3alpha,7alpha-Dihydroxy-5beta-24-oxocholestanoyl-CoA => Chenodeoxycholoyl-CoA. Reaction R04811 (SCP2), as in step 8 of reaction sequence 1.
(27) Chenodeoxycholoyl-CoA => Chenodeoxycholate. Chenodeoxycholate + CoA <=> Chenodeoxycholoyl-CoA + H2O (R03974, EC 3.1.2.27). Catalysed by bile acid-CoA:amino acid N-acyltransferase: 139590530; acyl-CoA thioesterase 8: ACOT8.

Reaction sequence 3 (genes listed for only part of it)
(1) Cholic acid => Choloyl-CoA. Reaction R02794.
(2) Choloyl-CoA => Taurocholate. Choloyl-CoA + Taurine <=> CoA + Taurocholate (R03720, EC 2.3.1.65). Catalysed by bile acid-CoA:amino acid N-acyltransferase: 139590530.
(3) From the product of step 1: Choloyl-CoA => Glycocholate. Choloyl-CoA + Glycine <=> CoA + Glycocholate (R03718, EC 2.3.1.65). Catalysed by bile acid-CoA:amino acid N-acyltransferase: 139590530.

Further reactions
  Cholesterol => Cerebrosterol. Cholesterol + [Reduced NADPH---hemoprotein reductase] + Oxygen <=> Cerebrosterol + [Oxidized NADPH---hemoprotein reductase] + H2O (R07207, EC 1.14.14.25). Catalysed by cholesterol 24-hydroxylase: CYP46A1 (139589786).
  Cerebrosterol => (24S)-Cholest-5-ene-3beta,7alpha,24-triol. Cerebrosterol + [Reduced NADPH---hemoprotein reductase] + Oxygen <=> (24S)-Cholest-5-ene-3beta,7alpha,24-triol + [Oxidized NADPH---hemoprotein reductase] + H2O (R07208, EC 1.14.14.26). Catalysed by 24-hydroxycholesterol 7alpha-hydroxylase: CYP39A1 (139599597).
  (24S)-Cholest-5-ene-3beta,7alpha,24-triol => 7alpha,24-Dihydroxy-4-cholesten-3-one. (24S)-Cholest-5-ene-3beta,7alpha,24-triol + NAD+ <=> 7alpha,24-Dihydroxy-4-cholesten-3-one + NADH + H+ (R08721, EC 1.1.1.181). Catalysed by cholest-5-ene-3beta,7alpha-diol 3beta-dehydrogenase: 139586214.
  Cholesterol => 25-Hydroxycholesterol. Cholesterol + Reduced acceptor + Oxygen <=> 25-Hydroxycholesterol + Acceptor + H2O (R07218, EC 1.14.99.38). Catalysed by cholesterol 25-hydroxylase: CH25H (139595606).
  25-Hydroxycholesterol => Cholest-5-ene-3beta,7alpha,25-triol. 25-Hydroxycholesterol + [Reduced NADPH---hemoprotein reductase] + Oxygen <=> Cholest-5-ene-3beta,7alpha,25-triol + [Oxidized NADPH---hemoprotein reductase] + H2O (R07209, EC 1.14.14.29). Catalysed by 25/26-hydroxycholesterol 7alpha-hydroxylase: CYP7B1 (139586658).
  Cholest-5-ene-3beta,7alpha,25-triol => 7alpha,25-Dihydroxy-4-cholesten-3-one. Cholest-5-ene-3beta,7alpha,25-triol + NAD+ <=> 7alpha,25-Dihydroxy-4-cholesten-3-one + NADH + H+ (R08723, EC 1.1.1.181). Catalysed by cholest-5-ene-3beta,7alpha-diol 3beta-dehydrogenase: 139586214.
  Cholesterol => Cholest-5-ene-3beta,26-diol. Cholesterol + Oxygen + 2 H+ + 2 Reduced adrenal ferredoxin <=> Cholest-5-ene-3beta,26-diol + H2O + 2 Oxidized adrenal ferredoxin (R08505, EC 1.14.15.15). Catalysed by cholestanetriol 26-monooxygenase: CYP27A1.
  Cholest-5-ene-3beta,26-diol => 7alpha,27-Dihydroxycholesterol. Cholest-5-ene-3beta,26-diol + [Reduced NADPH---hemoprotein reductase] + Oxygen <=> 7alpha,27-Dihydroxycholesterol + [Oxidized NADPH---hemoprotein reductase] + H2O (R07372, EC 1.14.14.23, 1.14.14.29). Catalysed by cholesterol 7alpha-monooxygenase: CYP7A1; 25/26-hydroxycholesterol 7alpha-hydroxylase: CYP7B1.
  7alpha,27-Dihydroxycholesterol => 7alpha,26-Dihydroxy-4-cholesten-3-one. 7alpha,27-Dihydroxycholesterol + NAD+ <=> 7alpha,26-Dihydroxy-4-cholesten-3-one + NADH + H+ (R08724, EC 1.1.1.181). Catalysed by cholest-5-ene-3beta,7alpha-diol 3beta-dehydrogenase: 139586214.
  3beta-Hydroxy-5-cholestenoate => 3beta,7alpha-Dihydroxy-5-cholestenoate. 3beta-Hydroxy-5-cholestenoate + Oxygen + NADPH + H+ <=> 3beta,7alpha-Dihydroxy-5-cholestenoate + NADP+ + H2O (R08727, EC 1.14.14.29). Catalysed by 25/26-hydroxycholesterol 7alpha-hydroxylase: CYP7B1.
  3beta,7alpha-Dihydroxy-5-cholestenoate => 7alpha-Hydroxy-3-oxo-4-cholestenoate. 3beta,7alpha-Dihydroxy-5-cholestenoate + NAD+ <=> 7alpha-Hydroxy-3-oxo-4-cholestenoate + NADH + H+ (R08728, EC 1.1.1.181). Catalysed by cholest-5-ene-3beta,7alpha-diol 3beta-dehydrogenase: 139586214.
  3alpha,7alpha-Dihydroxy-5beta-cholestane => 3alpha,7alpha,12alpha-Trihydroxy-5beta-cholestane. 3alpha,7alpha-Dihydroxy-5beta-cholestane + [Reduced NADPH---hemoprotein reductase] + Oxygen <=> 3alpha,7alpha,12alpha-Trihydroxy-5beta-cholestane + [Oxidized NADPH---hemoprotein reductase] + H2O (R07204, EC 1.14.14.139). Catalysed by sterol 12-alpha-hydroxylase: CYP8B1.
  Glycine + Chenodeoxycholoyl-CoA => Glycochenodeoxycholate. Chenodeoxycholoyl-CoA + Glycine <=> Glycochenodeoxycholate + CoA (R08744, EC 2.3.1.65). Catalysed by bile acid-CoA:amino acid N-acyltransferase: 139590530.
  Taurine + Chenodeoxycholoyl-CoA => Taurochenodeoxycholate. Chenodeoxycholoyl-CoA + Taurine <=> Taurochenodeoxycholate + CoA (R08745, EC 2.3.1.65). Catalysed by bile acid-CoA:amino acid N-acyltransferase: 139590530.

Name of this pathway: Primary bile acid biosynthesis - Agelaius tricolor (tricolored blackbird)
KEGG pathway atrc00120
Class: Metabolism > Lipid metabolism

Modules complete in this genome
  beta-Oxidation, peroxisome, tri/dihydroxycholestanoyl-CoA => choloyl/chenodeoxycholoyl-CoA (M00862)
